Organism: Nocardioides cavernaquae. Proteins placed by automatic annotation (unreviewed entries).

Member: UDP-glucose 4-epimerase (EC 5.1.3.2). Genes: galE (D4739_03400, A0A3A5H7I1)
  UDP-alpha-D-glucose = UDP-alpha-D-galactose [RHEA:22168]

Pathway: galactose metabolism (carbohydrate metabolism) in Nocardioides cavernaquae.
